Pentose phosphate pathway in Aythya fuligula

Class: Carbohydrate degradation. Proteins placed by automatic annotation (unreviewed entries).

Sub-pathway: D-glyceraldehyde 3-phosphate and beta-D-fructose 6-phosphate from D-ribose 5-phosphate and D-xylulose 5-phosphate (non-oxidative stage)
Step 2 of 3: transaldolase (EC 2.2.1.2). Genes: TALDO1 (A0A6J3D668)
  D-sedoheptulose 7-phosphate + D-glyceraldehyde 3-phosphate = D-erythrose 4-phosphate + beta-D-fructose 6-phosphate [RHEA:17053]

Sub-pathway: D-ribulose 5-phosphate from D-glucose 6-phosphate (oxidative stage)
Step 2 of 3: 6-phosphogluconolactonase (EC 3.1.1.31); glucose-6-phosphate dehydrogenase (NADP(+)) (EC 1.1.1.49); glucose-6-phosphate dehydrogenase [NAD(P)(+)] (EC 1.1.1.363); glucose 1-dehydrogenase [NAD(P)(+)] (EC 1.1.1.47). Genes: H6PD (A0A6J3E0J9)
  6-phospho-D-glucono-1,5-lactone + H2O = 6-phospho-D-gluconate + H(+) [RHEA:12556]
  D-glucose 6-phosphate + NADP(+) = 6-phospho-D-glucono-1,5-lactone + NADPH + H(+) [RHEA:15841]
  D-glucose 6-phosphate + NAD(+) = 6-phospho-D-glucono-1,5-lactone + NADH + H(+) [RHEA:38215]
  2-deoxy-D-glucose 6-phosphate + NADP(+) = 2-deoxy-6-phospho-D-glucono-1,5-lactone + NADPH + H(+) [RHEA:62068]
  D-galactose 6-phosphate + NADP(+) = 6-phospho-D-galactono-1,5-lactone + NADPH + H(+) [RHEA:62072]
  2-deoxy-D-glucose 6-phosphate + NAD(+) = 2-deoxy-6-phospho-D-glucono-1,5-lactone + NADH + H(+) [RHEA:62064]
  D-glucose 6-sulfate + NADP(+) = 6-sulfo-D-glucono-1,5-lactone + NADPH + H(+) [RHEA:62080]
  D-glucose + NADP(+) = D-glucono-1,5-lactone + NADPH + H(+) [RHEA:14405]
  D-galactose 6-phosphate + NAD(+) = 6-phospho-D-galactono-1,5-lactone + NADH + H(+) [RHEA:62076]
  D-glucose + NAD(+) = D-glucono-1,5-lactone + NADH + H(+) [RHEA:14293]
  D-glucosamine 6-phosphate + NADP(+) = 2-amino-2-deoxy-6-phospho-D-glucono-1,5-lactone + NADPH + 2 H(+) [RHEA:62088]
Step 3 of 3: phosphogluconate dehydrogenase (NADP(+)-dependent, decarboxylating) (EC 1.1.1.44). Genes: PGD (A0A6J3E5V9)
  6-phospho-D-gluconate + NADP(+) = D-ribulose 5-phosphate + CO2 + NADPH [RHEA:10116]

Not placed at a step:
Other members. Genes: WRN (A0A6J3CWD0), RPIA (A0A6J3CWK5)
